urea cycle

Organism: Citrus sinensis
Source: SweetorangeCyc enzyme list, placed on PMN pathways by enzyme name (computationally predicted pathway/genome database)

Identifier: PWY-4984
Synonyms: Krebs ornithine cycle; Krebs-Henseleit cycle
Pathway class: Nitrogen Compound Metabolism
Evidence in the reference record: computational

Summary (from the reference record of this pathway):
General background: L-arginine is an essential protein amino acid which is involved in a variety of vital cellular and developmental functions and is metabolized in several pathways, e.g. in the urea cycle (this pathway). Arginine contributes to the biosynthesis of polyamines (compare superpathway of polyamine biosynthesis), represents a storage and transport form of nitrogen and is a precursor for the formation of the signaling molecule nitric oxide (NO) (see citrulline-nitric oxide cycle) [PMID 13958361]. It has been shown that in plants arginine embodies the highest amount of free amino acid nitrogen which can reach up to 50% in developing seedlings [PMID 16666818]. In this cycle urea is formed from two amino groups stemming from arginine and ammonia. In comparison to ammonia urea is a rather nontoxic compound and may serve as storage compound for recyclable nitrogen. About the pathway: Most but not all enzymes involved in the urea cycle have been characterized in plants. While information about argininosuccinate synthase and carbamoyl phosphate synthase (ammonia) remains sparse the three residual enzymes, ornithine carbamoyltransferase, argininosuccinate lyase and arginase have been distinguished in Arabidopsis thaliana. The cDNA encoding for ornithine carbamoyltransferase (OTC) catalyzing the formation of citrulline has been identified from a T-DNA-tagged mutant [PMID 10561504] and the argininosuccinate lyase, the enzyme that reversibly converts argininosuccinate to arginine and fumarate has been partially purified from Arabidopsis [PMID 17651442]. The last step in the pathway the hydrolyzation of arginine to form ornithine under the liberation of urea is catalyzed by arginase. The enzymatic activity has bee confirmed by functional complementation of an arginase-deficient yeast mutant [PMID 7770544]. Arginase has been localized to mitochondria in soybean [PMID 10787060] which is also expected to be the case for other plants. Therefore arginine must enter the mitochondrion for further metabolization (e.g. arginase), and the resulting ornithine is exported from this organelle indicating the existence of amino acid transporters involved in the pathway. Recently mitochondrial transporters specific for arginine have been found and characterized in Arabidopsis supporting the current view of the pathway [PMID 16730327].

Steps:
1. 2 ATP + hydrogen carbonate + ammonium => 2 ADP + phosphate + carbamoyl phosphate + 2 H+ (EC 6.3.4.16; RXN-13202)
   enzyme: ammonia-dependent carbamoyl-phosphate synthase, encoded by ORANGE1.1G039151M.G, ORANGE1.1G047544M.G, ORANGE1.1G001014M.G
2. L-ornithine + carbamoyl phosphate <=> H+ + L-citrulline + phosphate (EC 2.1.3.3; ORNCARBAMTRANSFER-RXN)
   enzyme: ornithine carbamoyltransferase, encoded by ORANGE1.1G024871M.G
   follows step 5
3. L-aspartate + L-citrulline + ATP => H+ + L-arginino-succinate + diphosphate + AMP (EC 6.3.4.5; ARGSUCCINSYN-RXN)
   enzyme: argininosuccinate synthase, encoded by ORANGE1.1G011097M.G
4. L-arginino-succinate => L-arginine + fumarate (EC 4.3.2.1; ARGSUCCINLYA-RXN)
   enzyme: argininosuccinate lyase, encoded by ORANGE1.1G010020M.G
5. H2O + L-arginine => urea + L-ornithine (EC 3.5.3.1; ARGINASE-RXN)
   enzyme: arginase, encoded by ORANGE1.1G019533M.G

Genes (7): ORANGE1.1G039151M.G, ORANGE1.1G047544M.G, ORANGE1.1G001014M.G, ORANGE1.1G024871M.G, ORANGE1.1G011097M.G, ORANGE1.1G010020M.G, ORANGE1.1G019533M.G
